Organism: Candidatus Scalindua japonica. Proteins placed by automatic annotation (unreviewed entries).

Sub-pathway: alpha-ribazole from 5,6-dimethylbenzimidazole
Step 1 of 2: nicotinate-nucleotide--dimethylbenzimidazole phosphoribosyltransferase (EC 2.4.2.21). Genes: cobT (SCALIN_C14_0050, A0A286TY08)
  5,6-dimethylbenzimidazole + nicotinate beta-D-ribonucleotide = alpha-ribazole 5'-phosphate + nicotinate + H(+) [RHEA:11196]

Pathway: alpha-ribazole biosynthesis (nucleoside biosynthesis) in Candidatus Scalindua japonica.
